L-arginine biosynthesis in Mycobacterium lepromatosis

Class: Amino-acid biosynthesis. Proteins placed by automatic annotation (unreviewed entries).

Sub-pathway: N(2)-acetyl-L-ornithine from L-glutamate
Step 1 of 4: amino-acid N-acetyltransferase (EC 2.3.1.1); glutamate N-acetyltransferase (EC 2.3.1.35). Genes: argJ (MLPM_1407, A0A0F4EQI2)
  L-glutamate + acetyl-CoA = N-acetyl-L-glutamate + CoA + H(+) [RHEA:24292]
  N(2)-acetyl-L-ornithine + L-glutamate = N-acetyl-L-glutamate + L-ornithine [RHEA:15349]
Step 2 of 4: acetylglutamate kinase (EC 2.7.2.8). Genes: argB (MLPM_1408, A0A0F4EQV4)
  N-acetyl-L-glutamate + ATP = N-acetyl-L-glutamyl 5-phosphate + ADP [RHEA:14629]
Step 3 of 4: N-acetyl-gamma-glutamyl-phosphate reductase (EC 1.2.1.38). Genes: argC (MLPM_1406, A0A0F4ERC3)
  N-acetyl-L-glutamate 5-semialdehyde + phosphate + NADP(+) = N-acetyl-L-glutamyl 5-phosphate + NADPH + H(+) [RHEA:21588]
Step 4 of 4: acetylornithine transaminase (EC 2.6.1.11). Genes: argD (MLPM_1409, A0A0F4EU43)
  N(2)-acetyl-L-ornithine + 2-oxoglutarate = N-acetyl-L-glutamate 5-semialdehyde + L-glutamate [RHEA:18049]

Sub-pathway: carbamoyl phosphate from bicarbonate
Step 1 of 1: carbamoyl-phosphate synthase (glutamine-hydrolyzing) (EC 6.3.5.5). Genes: carA (MLPM_0535, A0A0F4EVK1)
  hydrogencarbonate + L-glutamine + 2 ATP + H2O = carbamoyl phosphate + L-glutamate + 2 ADP + phosphate + 2 H(+) [RHEA:18633]
  L-glutamine + H2O = L-glutamate + NH4(+) [RHEA:15889]
Step 1 of 1: carbamoyl-phosphate synthase (glutamine-hydrolyzing) (EC 6.3.5.5); carbamoyl-phosphate synthase (ammonia) (EC 6.3.4.16). Genes: carB (MLPM_0536, A0A0F4ERT6)
  hydrogencarbonate + L-glutamine + 2 ATP + H2O = carbamoyl phosphate + L-glutamate + 2 ADP + phosphate + 2 H(+) [RHEA:18633]
  hydrogencarbonate + NH4(+) + 2 ATP = carbamoyl phosphate + 2 ADP + phosphate + 2 H(+) [RHEA:18029]

Sub-pathway: L-arginine from L-ornithine and carbamoyl phosphate
Step 2 of 3: argininosuccinate synthase (EC 6.3.4.5). Genes: argG (MLPM_1412, A0A0F4EQI7)
  L-citrulline + L-aspartate + ATP = 2-(N(omega)-L-arginino)succinate + AMP + diphosphate + H(+) [RHEA:10932]
Step 3 of 3: argininosuccinate lyase (EC 4.3.2.1). Genes: argH (MLPM_1413, A0A0F4EQV8)
  2-(N(omega)-L-arginino)succinate = fumarate + L-arginine [RHEA:24020]

Not placed at a step:
Other members. Genes: argR (MLPM_1411, A0A0F4ERC7)
